Downstream signaling of activated FGFR4

Organism: Canis familiaris
Source: Reactome R-CFA-5654716

Inferred computationally, by protein orthology, from the curated human pathway; names of forms and residue numbers follow that pathway's proteins.

Evidence (PubMed): 8752212, 10377388, 15863038, 15863030

Parent pathway: Signaling by FGFR4
Contains the pathways:
- SHC-mediated cascade:FGFR4
- PI-3K cascade:FGFR4
- FRS-mediated FGFR4 signaling
- Phospholipase C-mediated cascade; FGFR4

Participating genes (sub-pathways included) (27): A0A8I3NHF3, FGF1, FGF16, FGF17, FGF18, FGF19, FGF20, FGF23, FGF4, FGF6, FGF8, FGF9, FGFR4, FRS2, FRS3, GAB1, GRB2, HRAS, KLB, KRAS, NRAS, PIK3CA, PIK3R1, PLCG1, PTPN11, SHC1, SOS1